# Chloroalkane and chloroalkene degradation - Paraburkholderia tropica
KEGG pathway ptro00625
Organism: Paraburkholderia tropica (Prokaryotes > Bacteria > Betaproteobacteria > Paraburkholderia)
The steps and any description are KEGG's general ones. This genome's genes are matched to them by orthology.
Only part of this genome's gene assignments is listed here.
Class: Metabolism > Xenobiotics biodegradation and metabolism

[Reactions]
- Formaldehyde => Formate. Formaldehyde + NAD+ + H2O <=> Formate + NADH + H+ (R00604, EC 1.2.1.46). Catalysed by glutathione-independent formaldehyde dehydrogenase: fdhA (G5S35_22655).
- Chloroacetaldehyde => Chloroacetic acid. Chloroacetaldehyde + NAD+ + H2O <=> Chloroacetic acid + NADH + H+ (R05286, EC 1.2.1.3). Catalysed by aldehyde dehydrogenase (NAD+): G5S35_03695, G5S35_06780, G5S35_24120, G5S35_26025, G5S35_27620, G5S35_28165, G5S35_29100, G5S35_37615.
- Chloroacetic acid => Glycolate. Chloroacetic acid + H2O <=> Glycolate + Hydrochloric acid (R05287, EC 3.8.1.2). Catalysed by 2-haloacid dehalogenase: G5S35_06325, G5S35_37605.
- trans-3-Chloro-2-propene-1-ol => trans-3-Chloroallyl aldehyde. trans-3-Chloro-2-propene-1-ol + NAD+ <=> trans-3-Chloroallyl aldehyde + NADH + H+ (R05233, EC 1.1.1.1). Catalysed by S-(hydroxymethyl)glutathione dehydrogenase / alcohol dehydrogenase: G5S35_27515; acetaldehyde dehydrogenase / alcohol dehydrogenase: adhE (G5S35_30260); alcohol dehydrogenase, propanol-preferring: G5S35_15010, G5S35_15530, adhP (G5S35_17780).
- trans-3-Chloroallyl aldehyde => trans-3-Chloroacrylic acid. trans-3-Chloroallyl aldehyde + H2O <=> trans-3-Chloroacrylic acid + 2 H+ (R05237, EC 1.2.1.3). Catalysed by aldehyde dehydrogenase (NAD+): G5S35_03695, G5S35_06780, G5S35_24120, G5S35_26025, G5S35_27620, G5S35_28165, G5S35_29100, G5S35_37615.
- cis-3-Chloro-2-propene-1-ol => cis-3-Chloroallyl aldehyde. cis-3-Chloro-2-propene-1-ol + NAD+ <=> cis-3-Chloroallyl aldehyde + NADH + H+ (R05234, EC 1.1.1.1). Catalysed by S-(hydroxymethyl)glutathione dehydrogenase / alcohol dehydrogenase: G5S35_27515; acetaldehyde dehydrogenase / alcohol dehydrogenase: adhE; alcohol dehydrogenase, propanol-preferring: G5S35_15010, G5S35_15530, adhP.
- cis-3-Chloroallyl aldehyde => cis-3-Chloroacrylic acid. cis-3-Chloroallyl aldehyde + H2O <=> cis-3-Chloroacrylic acid + 2 H+ (R05238, EC 1.2.1.3). Catalysed by aldehyde dehydrogenase (NAD+): G5S35_03695, G5S35_06780, G5S35_24120, G5S35_26025, G5S35_27620, G5S35_28165, G5S35_29100, G5S35_37615.
